# Oxidative phosphorylation - Thioflavicoccus mobilis
KEGG pathway tmb00190
Organism: Thioflavicoccus mobilis (Prokaryotes > Bacteria > other Gammaproteobacteria > Thioflavicoccus)
Derived from the reference map by orthology, which does not show that the pathway is active here.
Class: Metabolism > Energy metabolism

[Reactions]
  Succinate + Quinone => Fumarate + Hydroquinone. Quinone + Succinate <=> Hydroquinone + Fumarate (R02164, EC 1.3.5.1). Catalysed by succinate dehydrogenase flavoprotein subunit: Thimo_0466; succinate dehydrogenase iron-sulfur subunit: Thimo_0467; succinate dehydrogenase cytochrome b subunit: Thimo_0464; succinate dehydrogenase membrane anchor subunit: Thimo_0465.
  Ubiquinone + NADH + H+ => Ubiquinol + NAD+. Ubiquinone + NADH + H+ + 4 H+ <=> Ubiquinol + NAD+ + 4 H+ (R11945, EC 7.1.1.2). Catalysed by NADH-quinone oxidoreductase subunit A: Thimo_0585; NADH-quinone oxidoreductase subunit B: Thimo_2410, Thimo_0586; NADH-quinone oxidoreductase subunit C: Thimo_2411, Thimo_0587; NADH-quinone oxidoreductase subunit D: Thimo_2412, Thimo_0588; NADH-quinone oxidoreductase subunit E: Thimo_0589; NADH-quinone oxidoreductase subunit F: Thimo_0590; NADH-quinone oxidoreductase subunit G: Thimo_0591; NADH-quinone oxidoreductase subunit H: Thimo_2409, Thimo_0592; NADH-quinone oxidoreductase subunit I: Thimo_0593; NADH-quinone oxidoreductase subunit J: Thimo_0594; NADH-quinone oxidoreductase subunit K: Thimo_0595; NADH-quinone oxidoreductase subunit L: Thimo_0596; NADH-quinone oxidoreductase subunit M: Thimo_0597; NADH-quinone oxidoreductase subunit N: Thimo_0598; bidirectional [NiFe] hydrogenase diaphorase subunit: Thimo_2350; bidirectional [NiFe] hydrogenase diaphorase subunit: Thimo_2351; bidirectional [NiFe] hydrogenase diaphorase subunit: Thimo_2352.

[Other genes on the map]
  Thimo_1648: ubiquinol-cytochrome c reductase, iron-sulfur subunit [K00411; EC 7.1.1.8]
  Thimo_2286: ubiquinol-cytochrome c reductase, iron-sulfur subunit [K00411; EC 7.1.1.8]
  Thimo_1649: cytochrome b subunit of the bc complex [K00412]
  Thimo_1650: cytochrome c1 [K00413]
  Thimo_1338: cytochrome c oxidase, cbb3-type, subunit I [K00404; EC 7.1.1.9]
  Thimo_1339: cytochrome c oxidase, cbb3-type, subunit II [K00405]
  Thimo_1341: cytochrome c oxidase, cbb3-type, subunit III [K00406]
  Thimo_0355: cytochrome bd-type quinol oxidase, subunit 1 [K00425; EC 7.1.1.7]
  Thimo_0356: cytochrome d oxidase cyd, subunit II [K00426; EC 7.1.1.7]
  Thimo_2976: cytochrome c2 [K08738]
  Thimo_1937: Cache domain protein [K08738]
  Thimo_1169: proton translocating ATP synthase, F1 alpha subunit [K02111; EC 7.1.2.2, 7.2.2.1]
  Thimo_1171: ATP synthase, F1 beta subunit [K02112; EC 7.1.2.2, 7.2.2.1]
  Thimo_1170: ATP synthase, F1 gamma subunit [K02115]
  Thimo_1168: ATP synthase, F1 delta subunit [K02113]
  Thimo_1172: ATP synthase, F1 epsilon subunit [K02114]
  Thimo_1165: F0F1-type ATP synthase, alpha subunit [K02108]
  Thimo_1167: ATP synthase, F0 subunit b [K02109]
  Thimo_1166: ATP synthase, F0 subunit c [K02110]
  Thimo_2264: archaeal/vacuolar-type H+-ATPase subunit A [K02117; EC 7.1.2.2, 7.2.2.1]
  Thimo_1487: archaeal/vacuolar-type H+-ATPase subunit A [K02117; EC 7.1.2.2, 7.2.2.1]
  Thimo_2263: archaeal/vacuolar-type H+-ATPase subunit B [K02118]
  Thimo_1486: archaeal/vacuolar-type H+-ATPase subunit B [K02118]
  Thimo_1492: archaeal/vacuolar-type H+-ATPase subunit C [K02119]
  Thimo_1485: H(+)-transporting ATP synthase, vacuolar type, subunit D [K02120]
  Thimo_1488: archaeal/vacuolar-type H+-ATPase subunit E [K02121]
  Thimo_2270: hypothetical protein [K02107]
  Thimo_2268: archaeal/vacuolar-type H+-ATPase subunit I [K02123]
  Thimo_1491: archaeal/vacuolar-type H+-ATPase subunit I [K02123]
  Thimo_2267: ATP synthase subunit C [K02124]
  Thimo_1490: F0F1-type ATP synthase, subunit c/archaeal/vacuolar-type H+-ATPase, subunit K [K02124]
  Thimo_1200: inorganic pyrophosphatase [K01507; EC 3.6.1.1]
  Thimo_2915: polyphosphate kinase 1 [K00937; EC 2.7.4.1]

[Modules complete in this genome]
  Cytochrome c oxidase, cbb3-type (M00156)
  NADH:quinone oxidoreductase, prokaryotes (M00144)
  Succinate dehydrogenase, prokaryotes (M00149)
  Cytochrome bc1 complex respiratory unit (M00151)
  F-type ATPase, prokaryotes and chloroplasts (M00157)
